Glyoxylate cycle in Mycolicibacterium celeriflavum

Class: Carbohydrate metabolism. Proteins placed by automatic annotation (unreviewed entries).

Sub-pathway: (S)-malate from isocitrate
Step 2 of 2: malate synthase (EC 2.3.3.9). Genes: glcB (MCEL_08250, A0A7I7RDV1)
  glyoxylate + acetyl-CoA + H2O = (S)-malate + CoA + H(+) [RHEA:18181]
